MapMan bin: RNA processing > organelle machinery > RNA modification > C-to-U RNA editing > PPR-type RNA editing factor activities > RNA editing factor (CRR4)
Species: Daucus carota
Database: MapMan bin assignment (PLAZA 5.0)
Identifier: 16.11.3.3.4.56
Parent bin: RNA processing > organelle machinery > RNA modification > C-to-U RNA editing > PPR-type RNA editing factor activities

Genes assigned to this bin (1):
- DCAR_010208
